Pyruvate fermentation to lactate in Parageobacillus thermantarcticus

Class: Fermentation. Proteins placed by automatic annotation (unreviewed entries).

Sub-pathway: (S)-lactate from pyruvate
Step 1 of 1: L-lactate dehydrogenase (EC 1.1.1.27). Genes: ldh (SAMN05192569_10257, A0A1I0TEQ8)
  (S)-lactate + NAD(+) = pyruvate + NADH + H(+) [RHEA:23444]
